EMBL GEMs Herbidospora sakaeratensis NBRC 102641: 4 hydroxyphenylacetate catabolism
Organism: Herbidospora sakaeratensis NBRC 102641
5 reactions and 6 genes.
The model file names no subsystems; reactions are grouped by the subsystem or pathway that their identifiers have in BiGG, VMH, KEGG or MetaCyc, so a group may be only a fragment of its pathway.

- FADH2 + O2 + 4-Hydroxyphenylacetate => FAD + H2O + 3-4-Dihydroxyphenylacetate in the cytosol. 4 hydroxyphenylacetate 3 monooxygenase FADH2 (EC 1.14.14.9), encoded by WP_062333266.1.
- O2 + 3-4-Dihydroxyphenylacetate => H+ + 2-Hydroxy-5-carboxymethylmuconate-Semialdehyde in the cytosol. 3 4 dihydroxyphenylacetate 2 3 dioxygenase (EC 1.13.11.15), no gene assigned.
- H2O + NAD+ + 2-Hydroxy-5-carboxymethylmuconate-Semialdehyde => 2 H+ + NADH + 5-Carboxymethyl-2-hydroxymuconate in the cytosol. 4 carboxy 2 hydroxymuconate 6 semialdehyde dehydrogenase (EC 1.2.1.60), encoded by WP_062339212.1.
- H+ + NADH + O2 + 4-Hydroxyphenylacetate => H2O + NAD+ + 3-4-Dihydroxyphenylacetate in the cytosol. 4 hydroxyphenylacetate 3 monooxygenase nadh (EC 1.14.14.9), encoded by WP_062333222.1 or WP_062333266.1 or (WP_062333266.1 and WP_062342148.1).
- H+ + 5-Carboxy-2-oxohept-3-enedioate => CO2 + 2-Hydroxyhepta-2-4-dienedioate in the cytosol. 5 carboxy 2 oxohept 3 enedioate decarboxylation, encoded by WP_062339202.1 or WP_062341418.1.

Genes: WP_062333266.1, WP_062339212.1, WP_062333222.1, WP_062342148.1, WP_062339202.1, WP_062341418.1